Organism: Trogon melanurus. Proteins placed by automatic annotation (unreviewed entries).

Sub-pathway: 5-amino-1-(5-phospho-D-ribosyl)imidazole from N(2)-formyl-N(1)-(5-phospho-D-ribosyl)glycinamide
Step 2 of 2: phosphoribosylformylglycinamidine cyclo-ligase (EC 6.3.3.1); phosphoribosylamine--glycine ligase (EC 6.3.4.13); phosphoribosylglycinamide formyltransferase 1 (EC 2.1.2.2). Genes: Gart (TROMEL_R13652, A0A7L0DWY9)
  2-formamido-N(1)-(5-O-phospho-beta-D-ribosyl)acetamidine + ATP = 5-amino-1-(5-phospho-beta-D-ribosyl)imidazole + ADP + phosphate + H(+) [RHEA:23032]
  5-phospho-beta-D-ribosylamine + glycine + ATP = N(1)-(5-phospho-beta-D-ribosyl)glycinamide + ADP + phosphate + H(+) [RHEA:17453]
  N(1)-(5-phospho-beta-D-ribosyl)glycinamide + (6R)-10-formyltetrahydrofolate = N(2)-formyl-N(1)-(5-phospho-beta-D-ribosyl)glycinamide + (6S)-5,6,7,8-tetrahydrofolate + H(+) [RHEA:15053]

Sub-pathway: 5-amino-1-(5-phospho-D-ribosyl)imidazole-4-carboxamide from 5-amino-1-(5-phospho-D-ribosyl)imidazole-4-carboxylate
Step 2 of 2: adenylosuccinate lyase (EC 4.3.2.2). Genes: Adsl (TROMEL_R03947, A0A7L0EHY4)
  N(6)-(1,2-dicarboxyethyl)-AMP = fumarate + AMP [RHEA:16853]
  (2S)-2-[5-amino-1-(5-phospho-beta-D-ribosyl)imidazole-4-carboxamido]succinate = 5-amino-1-(5-phospho-beta-D-ribosyl)imidazole-4-carboxamide + fumarate [RHEA:23920]

Sub-pathway: IMP from 5-formamido-1-(5-phospho-D-ribosyl)imidazole-4-carboxamide
Step 1 of 1: IMP cyclohydrolase (EC 3.5.4.10); phosphoribosylaminoimidazolecarboxamide formyltransferase (EC 2.1.2.3). Genes: Atic (TROMEL_R02275, A0A7L0DYE1)
  IMP + H2O = 5-formamido-1-(5-phospho-D-ribosyl)imidazole-4-carboxamide [RHEA:18445]
  (6R)-10-formyltetrahydrofolate + 5-amino-1-(5-phospho-beta-D-ribosyl)imidazole-4-carboxamide = 5-formamido-1-(5-phospho-D-ribosyl)imidazole-4-carboxamide + (6S)-5,6,7,8-tetrahydrofolate [RHEA:22192]
  10-formyldihydrofolate + 5-amino-1-(5-phospho-beta-D-ribosyl)imidazole-4-carboxamide = 5-formamido-1-(5-phospho-D-ribosyl)imidazole-4-carboxamide + 7,8-dihydrofolate [RHEA:59144]

Sub-pathway: N(1)-(5-phospho-D-ribosyl)glycinamide from 5-phospho-alpha-D-ribose 1-diphosphate
Step 1 of 2: amidophosphoribosyltransferase (EC 2.4.2.14). Genes: Ppat (TROMEL_R10502, A0A7L0DT21)
  5-phospho-beta-D-ribosylamine + L-glutamate + diphosphate = 5-phospho-alpha-D-ribose 1-diphosphate + L-glutamine + H2O [RHEA:14905]

Not placed at a step:
Other members. Genes: Airc (TROMEL_R04583, A0A7L0DT30)

Pathway: IMP biosynthesis via de novo pathway (purine metabolism) in Trogon melanurus.
